A KEGG organism pathway
Organism: Anoxybacter fermentans (Prokaryotes > Bacteria > Clostridia > Anoxybacter)
The steps and any description are KEGG's general ones. This genome's genes are matched to them by orthology.
Only part of this genome's gene assignments is listed here.

[Reaction sequence 1 (genes listed for only part of it)]
Step 1: CO2 + D-Ribulose 1,5-bisphosphate => 3-Phospho-D-glycerate. Reaction R00024.
Step 2: 3-Phospho-D-glycerate => 3-Phospho-D-glyceroyl phosphate. ATP + 3-Phospho-D-glycerate <=> ADP + 3-Phospho-D-glyceroyl phosphate (R01512, EC 2.7.2.3). Catalysed by phosphoglycerate kinase: BBF96_02020.
Step 3: 3-Phospho-D-glyceroyl phosphate => D-Glyceraldehyde 3-phosphate. D-Glyceraldehyde 3-phosphate + Orthophosphate + NAD+ <=> 3-Phospho-D-glyceroyl phosphate + NADH + H+ (R01061, EC 1.2.1.12). Catalysed by glyceraldehyde 3-phosphate dehydrogenase (phosphorylating): BBF96_02015.
Step 4: D-Glyceraldehyde 3-phosphate => Glycerone phosphate. Reaction R01015.
Step 5: D-Glyceraldehyde 3-phosphate + Glycerone phosphate => D-Fructose 1,6-bisphosphate. D-Fructose 1,6-bisphosphate <=> Glycerone phosphate + D-Glyceraldehyde 3-phosphate (R01068, EC 4.1.2.13). Catalysed by fructose-bisphosphate aldolase, class II: BBF96_11910.
Step 6: D-Fructose 1,6-bisphosphate => D-Fructose 6-phosphate. D-Fructose 1,6-bisphosphate + H2O <=> D-Fructose 6-phosphate + Orthophosphate (R00762, EC 3.1.3.11). Catalysed by fructose-1,6-bisphosphatase II: BBF96_06940.
Step 7: D-Fructose 6-phosphate + D-Glyceraldehyde 3-phosphate <=> D-Erythrose 4-phosphate + D-Xylulose 5-phosphate (R01067, EC 2.2.1.1). Catalysed by transketolase: BBF96_01580.
Step 8: D-Erythrose 4-phosphate + Glycerone phosphate => Sedoheptulose 1,7-bisphosphate. Sedoheptulose 1,7-bisphosphate <=> Glycerone phosphate + D-Erythrose 4-phosphate (R01829, EC 4.1.2.13). Catalysed by fructose-bisphosphate aldolase, class II: BBF96_11910.
Step 9: From the product of step 7: D-Erythrose 4-phosphate + D-Fructose 6-phosphate => Sedoheptulose 7-phosphate + D-Glyceraldehyde 3-phosphate. Reaction R08575.
Step 10: From the product of step 8: Sedoheptulose 1,7-bisphosphate => Sedoheptulose 7-phosphate. Reaction R01845.
Step 11: Sedoheptulose 7-phosphate + D-Glyceraldehyde 3-phosphate <=> D-Ribose 5-phosphate + D-Xylulose 5-phosphate (R01641, EC 2.2.1.1). Catalysed by transketolase: BBF96_01580.
Step 12: D-Ribose 5-phosphate <=> D-Ribulose 5-phosphate (R01056, EC 5.3.1.6). Catalysed by ribose 5-phosphate isomerase B: BBF96_02170, BBF96_11760.
Step 13: From the product of step 11: D-Xylulose 5-phosphate => D-Ribulose 5-phosphate. Reaction R01529.
Step 14: D-Ribulose 5-phosphate => D-Ribulose 1,5-bisphosphate. Reaction R01523.

Name of this pathway: Carbon fixation in photosynthetic organisms - Anoxybacter fermentans
KEGG pathway aft00710
Class: Metabolism > Energy metabolism
